EMBL GEMs Halomonas daqiaonensis CGMCC 1 9150: Sulfur metabolism
Organism: Halomonas daqiaonensis CGMCC 1 9150
3 reactions and 1 gene.
The model file names no subsystems; reactions are grouped by the subsystem or pathway that their identifiers have in BiGG, VMH, KEGG or MetaCyc, so a group may be only a fragment of its pathway.

1. FMNH2 dependent monooxygenase (FDMOtau)
   Reduced FMN + O2 + Taurine → Aminoacetaldehyde + FMN + H+ + H2O + Sulfite  (cytosol)

2. Aminoacetaldehyde oxidation (ALDD31)
   Aminoacetaldehyde + H2O + Nicotinamide adenine dinucleotide → Glycine + 2 H+ + Nicotinamide adenine dinucleotide - reduced  (cytosol)
   Genes: WP_089713697.1

3. Metanesulfonate reductase  NADPH2 (MSULR), EC 1.8.2.2
   3 H2O + 3 Nicotinamide adenine dinucleotide phosphate + Methanethiol ⇌ 4 H+ + Methanesulfonate + 3 Nicotinamide adenine dinucleotide phosphate - reduced  (cytosol)